MapMan bin: RNA processing > organelle machinery > RNA homeostasis > plastidial mRNA stabilisation
Species: Marchantia polymorpha
Database: MapMan bin assignment (MapMan store resource 538)
Identifier: 16.6.3.3
Parent bin: RNA processing > organelle machinery > RNA homeostasis
Child terms with annotated genes: RNA processing > organelle machinery > RNA homeostasis > plastidial mRNA stabilisation > mRNA chaperone (RLSB/BSF) (1); RNA processing > organelle machinery > RNA homeostasis > plastidial mRNA stabilisation > stability factor (CRP1) (1); RNA processing > organelle machinery > RNA homeostasis > plastidial mRNA stabilisation > stability factor (HCF107) (1); RNA processing > organelle machinery > RNA homeostasis > plastidial mRNA stabilisation > stability factor (HCF152) (1); RNA processing > organelle machinery > RNA homeostasis > plastidial mRNA stabilisation > stability factor (PPR10) (1); RNA processing > organelle machinery > RNA homeostasis > plastidial mRNA stabilisation > stability factor (PPR287) (2)

RNA processing > organelle machinery > RNA homeostasis > plastidial mRNA stabilisation > mRNA chaperone (RLSB/BSF) (1):
mapoly0036s0031

RNA processing > organelle machinery > RNA homeostasis > plastidial mRNA stabilisation > stability factor (CRP1) (1):
mapoly0048s0090

RNA processing > organelle machinery > RNA homeostasis > plastidial mRNA stabilisation > stability factor (HCF107) (1):
- mapoly0078s0010

RNA processing > organelle machinery > RNA homeostasis > plastidial mRNA stabilisation > stability factor (HCF152) (1):
mapoly0019s0086

RNA processing > organelle machinery > RNA homeostasis > plastidial mRNA stabilisation > stability factor (PPR10) (1):
mapoly0063s0054

RNA processing > organelle machinery > RNA homeostasis > plastidial mRNA stabilisation > stability factor (PPR287) (2):
- mapoly0047s0104
- mapoly0002s0014
